Pathway: Thiamine metabolism - Mycobacterium lentiflavum
KEGG pathway mlw00730
Organism: Mycobacterium lentiflavum (Prokaryotes > Bacteria > Actinomycetota > Mycobacterium)
Derived from the reference map by orthology, which does not show that the pathway is active here.
Class: Metabolism > Metabolism of cofactors and vitamins

## Thiamine biosynthesis, prokaryotes, AIR (+ DXP/glycine) => TMP/TPP (module M00895, partly present)
1. Sulfur-carrier protein => Adenylyl-[sulfur-carrier protein]. Reaction R07459. No gene is listed for this step.
2. Adenylyl-[sulfur-carrier protein] => Thiocarboxy-[sulfur-carrier protein]. Reaction R07461. No gene is listed for this step.
3. New starting compound: Glycine => Iminoglycine. Glycine + Oxygen <=> Iminoglycine + Hydrogen peroxide (R07463, EC 1.4.3.19). Catalysed by glycine oxidase: thiO (MJO58_03300).
4. 1-Deoxy-D-xylulose 5-phosphate + Iminoglycine + Thiocarboxy-[sulfur-carrier protein] => 2-[(2R,5Z)-2-Carboxy-4-methylthiazol-5(2H)-ylidene]ethyl phosphate. 1-Deoxy-D-xylulose 5-phosphate + Iminoglycine + Thiocarboxy-[sulfur-carrier protein] <=> 2-[(2R,5Z)-2-Carboxy-4-methylthiazol-5(2H)-ylidene]ethyl phosphate + Sulfur-carrier protein + 2 H2O (R10247, EC 2.8.1.10). Catalysed by thiazole synthase: MJO58_03310.
5. 2-[(2R,5Z)-2-Carboxy-4-methylthiazol-5(2H)-ylidene]ethyl phosphate => 2-(2-Carboxy-4-methylthiazol-5-yl)ethyl phosphate. Reaction R09977. No gene is listed for this step.
6. New starting compound: Aminoimidazole ribotide => 4-Amino-2-methyl-5-(phosphooxymethyl)pyrimidine. Aminoimidazole ribotide + S-Adenosyl-L-methionine <=> 4-Amino-2-methyl-5-(phosphooxymethyl)pyrimidine + 5'-Deoxyadenosine + L-Methionine + Formate + CO (R03472, EC 4.1.99.17). Catalysed by phosphomethylpyrimidine synthase: thiC (MJO58_03395).
7. 4-Amino-2-methyl-5-(phosphooxymethyl)pyrimidine => 4-Amino-5-hydroxymethyl-2-methylpyrimidine diphosphate. ATP + 4-Amino-2-methyl-5-(phosphooxymethyl)pyrimidine <=> ADP + 4-Amino-5-hydroxymethyl-2-methylpyrimidine diphosphate (R04509, EC 2.7.4.7). Catalysed by hydroxymethylpyrimidine/phosphomethylpyrimidine kinase: thiD (MJO58_03390).
8. 4-Amino-5-hydroxymethyl-2-methylpyrimidine diphosphate + 2-(2-Carboxy-4-methylthiazol-5-yl)ethyl phosphate => Thiamin monophosphate. 4-Amino-5-hydroxymethyl-2-methylpyrimidine diphosphate + 2-(2-Carboxy-4-methylthiazol-5-yl)ethyl phosphate <=> Thiamin monophosphate + Diphosphate + CO2 (R10712, EC 2.5.1.3). Catalysed by thiamine-phosphate pyrophosphorylase: thiE (MJO58_03295).
9. Thiamin monophosphate => Thiamin diphosphate. ATP + Thiamin monophosphate <=> ADP + Thiamin diphosphate (R00617, EC 2.7.4.16). Catalysed by thiamine-monophosphate kinase: MJO58_08635.

## Thiamine salvage pathway, HMP/HET => TMP (module M00899, partly present)
1. 5-(2-Hydroxyethyl)-4-methylthiazole => 4-Methyl-5-(2-phosphooxyethyl)thiazole. Reaction R04448. No gene is listed for this step.
2. New starting compound: 4-Amino-5-hydroxymethyl-2-methylpyrimidine => 4-Amino-2-methyl-5-(phosphooxymethyl)pyrimidine. ATP + 4-Amino-5-hydroxymethyl-2-methylpyrimidine <=> ADP + 4-Amino-2-methyl-5-(phosphooxymethyl)pyrimidine (R03471, EC 2.7.1.49). Catalysed by hydroxymethylpyrimidine/phosphomethylpyrimidine kinase: thiD.
3. 4-Amino-2-methyl-5-(phosphooxymethyl)pyrimidine => 4-Amino-5-hydroxymethyl-2-methylpyrimidine diphosphate. Reaction R04509 (thiD), as in step 7 of module M00895.
4. 4-Amino-5-hydroxymethyl-2-methylpyrimidine diphosphate + 4-Methyl-5-(2-phosphooxyethyl)thiazole => Thiamin monophosphate. 4-Amino-5-hydroxymethyl-2-methylpyrimidine diphosphate + 4-Methyl-5-(2-phosphooxyethyl)thiazole <=> Diphosphate + Thiamin monophosphate (R03223, EC 2.5.1.3). Catalysed by thiamine-phosphate pyrophosphorylase: thiE.

## Further reactions
Thiamin monophosphate => Thiamine. Thiamin monophosphate + H2O <=> Thiamine + Orthophosphate (R02135, EC 3.1.3.100). Catalysed by ribosome biogenesis GTPase / thiamine phosphate phosphatase: rsgA (MJO58_06430).
Thiamin diphosphate => Thiamin monophosphate. Thiamin diphosphate + H2O <=> Thiamin monophosphate + Orthophosphate (R00615, EC 3.6.1.-). Catalysed by ribosome biogenesis GTPase / thiamine phosphate phosphatase: rsgA.
Thiamin diphosphate => Thiamin triphosphate. Thiamin diphosphate + ADP <=> Thiamin triphosphate + AMP (R11319, EC 2.7.4.3). Catalysed by adenylate kinase: MJO58_05025.
D-Glyceraldehyde 3-phosphate + Pyruvate => 1-Deoxy-D-xylulose 5-phosphate. Pyruvate + D-Glyceraldehyde 3-phosphate <=> 1-Deoxy-D-xylulose 5-phosphate + CO2 (R05636, EC 2.2.1.7). Catalysed by 1-deoxy-D-xylulose-5-phosphate synthase: dxs (MJO58_09985).
[Enzyme]-cysteine + L-Cysteine => [Enzyme]-S-sulfanylcysteine. [Enzyme]-cysteine + L-Cysteine <=> [Enzyme]-S-sulfanylcysteine + L-Alanine (R07460, EC 2.8.1.7). Catalysed by cysteine desulfurase: MJO58_08430.
